EMBL GEMs Oceanobacillus senegalensis Marseille P3587, a genome-scale metabolic model of Oceanobacillus senegalensis Marseille P3587: subsystems with one or two reactions
The model file names no subsystems; reactions are grouped by the subsystem or pathway that their identifiers have in BiGG, VMH, KEGG or MetaCyc, so a group may be only a fragment of its pathway.

Glycolysis
1. Dehydrogluconokinase (2DHGLCK), EC 2.7.1.13
   ATP + 2 H+ + 2-Dehydro-D-gluconate → ADP + 6-Phospho-2-dehydro-D-gluconate  (cytosol)
2. Phosphogluconate 2 dehydrogenase (PGLCNDH), EC 1.1.1.43
   NADPH + 6-Phospho-2-dehydro-D-gluconate ⇌ 6-Phospho-D-gluconate + 2 H+ + NADP+  (cytosol)
   Genes: WP_085991601.1

Ubiquinone and other terpenoid-quinone biosynthesis
1. 2 succinyl 6 hydroxy 2 4 cyclohexadiene 1 carboxylate synthase (2S6HCCi), EC 2.2.1.9, 2.5.1.64, 4.1.1.71
   2-Oxoglutarate + H+ + Isochorismate → 2-Succinyl-6-hydroxy-2,4-cyclohexadiene-1-carboxylate + CO2 + Pyruvate  (cytosol)
   Genes: WP_085991496.1

Benzoate degradation
1. 3-oxoadipyl-CoA thiolase (3OXCOAT), EC 2.3.1.174
   CoA + 3-Oxoadipyl-CoA → Acetyl-CoA + Succinyl-CoA  (cytosol)
   Genes: WP_085993042.1 or WP_085993878.1 or WP_085994267.1 or WP_085994436.1

Urea cycle and metabolism of amino groups
1. 4-Aminobutyraldehyde:NAD+ oxidoreductase (4ABUTD), EC 1.2.1.3
   4-Aminobutanal + H2O + NADP+ → 4-Aminobutanoate + 2 H+ + NADPH  (cytosol)
   Genes: WP_085993966.1

Alternate Carbon, Butanediol Metabolism
1. Acetoin dehydrogenase (ACTD2)
   CoA + NAD+ + R Acetoin → Acetaldehyde + Acetyl-CoA + H+ + NADH  (cytosol)
   Genes: (WP_085991667.1 and WP_085991668.1 and WP_085991669.1) or (WP_085992135.1 and WP_085992136.1 and WP_085992137.1 and WP_085994429.1)

Nucleotides
1. Adenylate kinase (d form) (ADKd)
   DAMP + DATP ⇌ 2 DADP  (cytosol)
   Genes: WP_085993665.1
2. Sulfate adenylyltransferase (SADT), EC 2.7.7.4
   ATP + H+ + Sulfate → Adenosine 5'-phosphosulfate + Diphosphate  (cytosol)
   Genes: WP_085993109.1

Purine metabolism (De novo)
1. Phosphoribosylaminoimidazole carboxylase  ATP dependent (AIRC1)
   5-amino-1-(5-phospho-D-ribosyl)imidazole + ATP + CO2 + H2O → 5-amino-1-(5-phospho-D-ribosyl)imidazole-4-carboxylate + ADP + 2 H+ + Phosphate  (cytosol)
   Genes: WP_085993309.1 and WP_085993310.1

Stickland Reaction
1. D-alanine transaminase (ALATA_D), EC 2.6.1.21
   2-Oxoglutarate + D-Alanine ⇌ D-Glutamate + Pyruvate  (cytosol)
   Genes: WP_085991609.1

Redox Metabolism
1. Aldehyde dehydrogenase  formaldehyde  NAD (ALDD1), EC 1.2.1.46
   Formaldehyde + H2O + NAD+ → Formate + 2 H+ + NADH  (cytosol)
   Genes: WP_085991204.1 or WP_085993466.1

Phenylalanine, tyrosine and tryptophan biosynthesis
1. Anthranilate synthase 2 (ANS2), EC 4.1.3.27
   Chorismate + Ammonium → Anthranilate + H+ + H2O + Pyruvate  (cytosol)
   Genes: WP_085993505.1 and WP_085993506.1

ATP-driven transport
1. L-arginine transport via ABC system (ARGabc), EC 3.6.3.21
   ATP [cytosol] + H2O [cytosol] + L-Arginine [extracellular space] → ADP [cytosol] + L-Arginine [cytosol] + H+ [cytosol] + Phosphate [cytosol]
   Genes: WP_085993461.1 and WP_085993462.1 and WP_085993463.1

Alanine, aspartate and glutamate metabolism
1. Aspartate 4-decarboxylase (ASP4DC), EC 4.1.1.12
   L-Aspartate + H+ → L-Alanine + CO2  (cytosol)
   Genes: WP_085993119.1

Glycine, serine and threonine metabolism
1. Betaine-aldehyde dehydrogenase (BETALDHx), EC 1.2.1.8
   Betaine aldehyde + H2O + NAD+ → Glycine betaine + 2 H+ + NADH  (cytosol)
   Genes: WP_085991000.1
2. Glycine-cleavage complex (GCCa), EC 1.4.4.2
   Glycine + H+ + Lipoylprotein → CO2 + S Aminomethyldihydrolipoylprotein  (cytosol)
   Genes: WP_085991921.1 and WP_085991922.1

Alternate Carbon and Nitrogen source, Amines and Polyamines Metabolism
1. Betaine-aldehyde dehydrogenase (BETALDHy), EC 1.2.1.8
   Betaine aldehyde + H2O + NADP+ → Glycine betaine + 2 H+ + NADPH  (cytosol)
   Genes: WP_085991000.1
2. CHOLINE-SULFATASE-RXN (CHOLSH), EC 3.1.6.6
   H2O + Choline sulfate → Choline + H+ + Sulfate  (cytosol)
   Genes: WP_085993343.1

Aromatic Compounds Degradation, B Ketoadipate pathway
1. Benzoate 1,2-dioxygenase (BZ12DOX), EC 1.14.12.10
   H+ + NADH + O2 + Benzoate → NAD+ + Cis-1,2-Dihydroxycyclohexa-3,5-diene-1-carboxylate  (cytosol)
   Genes: (WP_085993003.1 and WP_085993390.1) or (WP_085993003.1 and WP_085993004.1 and WP_085993390.1)
2. 1,2-dihydrodihydroxybenzoate dehydrogenase (BZDIOLDH), EC 1.3.1.25
   NAD+ + Cis-1,2-Dihydroxycyclohexa-3,5-diene-1-carboxylate → CO2 + NADH + Catechol  (cytosol)

Aromatic Compound degradation
1. Benzyl alcohol dehydrogenase (BZALDH), EC 1.1.1.90
   NAD+ + Benzyl alcohol ⇌ H+ + NADH + Benzaldehyde  (cytosol)
   Genes: WP_085994255.1
2. Benzaldehyde dehydrogenase (BZDH), EC 1.2.1.29
   H2O + NAD+ + Benzaldehyde → 2 H+ + NADH + Benzoate  (cytosol)

Cellulose Metabolism
1. Celluase (CELASE2)
   2 H2O + Cellulose (n=6 repeating units) → 3 Cellobiose  (cytosol)

Other Amino Acid Metabolism
1. Choline dehydrogenase (CHOLD), EC 1.1.1.1
   Choline + NAD+ → Betaine aldehyde + H+ + NADH  (cytosol)
2. D amino acid oxidase (DALAOX), EC 1.4.3.3
   D-Alanine + H2O + O2 → Hydrogen peroxide + Ammonium + Pyruvate  (cytosol)
   Genes: WP_085992989.1

Secondary transporters
1. 2-dehydro-3-deoxy-D-gluconate transport via proton symport, reversible (DDGLCNt2r)
   2-Dehydro-3-deoxy-D-gluconate [extracellular space] + H+ [extracellular space] ⇌ 2-Dehydro-3-deoxy-D-gluconate [cytosol] + H+ [cytosol]
   Genes: WP_085994028.1
2. D sorbitol transport in via proton symport (SBTt2)
   H+ [extracellular space] + D-Sorbitol [extracellular space] → H+ [cytosol] + D-Sorbitol [cytosol]
   Genes: WP_085994368.1

Folate biosynthesis
1. Dihydroneopterin aldolase (DHNPA_1)
   Dihydroneopterin → Glycolaldehyde + 2 Amino 4 hydroxy 6 hydroxymethyl 7 8 dihydropteridine  (cytosol)
   Genes: WP_085993718.1
2. Dihydropteroate synthase (DHPS)
   4-Aminobenzoate + 2 Amino 4 hydroxy 6 hydroxymethyl 7 8 dihydropteridine → Dihydropteroate + H2O  (cytosol)
   Genes: WP_085993719.1

Riboflavin metabolism
1. GTP cyclohydrolase II (GTPCII)
   GTP + 3 H2O → Formate + 2 H+ + Diphosphate + 2 5 Diamino 6 hydroxy 4 5 phosphoribosylamino pyrimidine  (cytosol)
   Genes: WP_085993198.1 or WP_085993587.1
2. Diaminohydroxyphosphoribosylaminopyrimidine deaminase (DHPPDA)
   H+ + H2O + 2 5 Diamino 6 hydroxy 4 5 phosphoribosylamino pyrimidine → 5-Amino-6-(5'-phosphoribosylamino)uracil + Ammonium  (cytosol)
   Genes: WP_085993588.1

Polyprenyl Metabolism
1. Decaprenyl synthase (DPPS), EC 2.5.1.91
   Farnesyl diphosphate + 7 Isopentenyl diphosphate → 7 Diphosphate + All trans Decaprenyl diphosphate  (cytosol)
2. Undecaprenyl-diphosphate synthase (UDPDPS)
   Isopentenyl diphosphate + All trans Decaprenyl diphosphate → Diphosphate + Undecaprenyl diphosphate  (cytosol)
   Genes: WP_085991280.1

Fatty Acid Metabolism
1. FAS200
   3 H+ + Malonyl-CoA + 2 NADPH + Octadecanoate (n-C18:0) → CO2 + CoA + H2O + 2 NADP+ + Arachidic acid  (cytosol)

Methane metabolism
1. Formate dehydrogenase (FDH), EC 1.2.1.2
   Formate + NAD+ → CO2 + NADH  (cytosol)
   Genes: WP_085992149.1 and WP_085993346.1

Energy Metabolism
1. Quinon:iron(III) oxidoreductase (FERIRDe)
   2 Fe3+ [extracellular space] + Ubiquinol [cytosol] → 2 Fe2+ [extracellular space] + 2 H+ [extracellular space] + Ubiquinone [cytosol]

One carbon pool by folate
1. Glycine cleavage complex (GCCb), EC 2.1.2.10
   5,6,7,8-Tetrahydrofolate + S Aminomethyldihydrolipoylprotein → 5,10-Methylenetetrahydrofolate + Ammonium + Dihydrolipolprotein  (cytosol)
   Genes: WP_085994525.1 or (WP_085991437.1 and WP_085994525.1)

Glycogen Metabolism
1. Glycogen hydrolysis by samylases (GLYCOe)
   1124 H2O + Glycogen (n=1500 repeat units) (glc alpha 1,4/6 glc) → 750 D-Glucose + 375 Maltose  (extracellular space)
   Genes: WP_085992761.1

Calvin cycle/Pentose phosphate pathway
1. Glyoxalase I; Ni-dependent (GLYOX_1), EC 4.4.1.5
   (R)-S-Lactoylglutathione ⇌ Reduced glutathione + Methylglyoxal  (cytosol)
   Genes: WP_085994291.1

Glutathione metabolism
1. Glutathione peridoxase (GTHPi), EC 1.11.1.9
   2 Reduced glutathione + Hydrogen peroxide → Oxidized glutathione + 2 H2O  (cytosol)
   Genes: WP_085993460.1

Terpenoid backbone biosynthesis
1. Hydroxymethylglutaryl-CoA lyase (HMGL), EC 4.1.3.4
   Hydroxymethylglutaryl CoA → Acetoacetate + Acetyl-CoA  (cytosol)
   Genes: WP_085992631.1 or WP_085993087.1

Central Metabolism
1. Isobutyryl-CoA mutase (IBTMr), EC 5.4.99.13
   Butanoyl-CoA ⇌ Isobutyryl-CoA  (cytosol)
   Genes: WP_085991961.1 and WP_085991962.1
2. Inositol 2-dehydrogenase (INS2D), EC 1.1.1.18
   Myo-Inositol + NAD+ → H+ + NADH + 2-Inosose  (cytosol)
   Genes: WP_085992217.1 or WP_085993474.1 or WP_085993641.1

Fatty acid elongation
1. B-ketoacyl synthetase (palmitate, n-C16:0) (KAS8), EC 2.3.1.85
   Acetyl-CoA + 20 H+ + 7 Malonyl-CoA + 14 NADPH → 7 CO2 + 8 CoA + 6 H2O + Hexadecanoate (n-C16:0) + 14 NADP+  (cytosol)
   Genes: WP_085992747.1 and WP_085993012.1

Channel-type facilitator
1. Potassium transport out via proton antiport (Kt3r)
   Potassium [cytosol] + H+ [extracellular space] → H+ [cytosol] + Potassium [extracellular space]
   Genes: WP_085991839.1 or WP_085992109.1 or WP_085993893.1 or WP_085993896.1 or WP_085993898.1 or WP_085993899.1
2. Nitrite transport, extracellular (NARK)
   Nitrite [cytosol] → Nitrite [extracellular space]

Photosynthesis
1. Mehler reaction (MEHLER), EC 1.6.3.2
   H+ + NADPH + 0.5 O2 → H2O + NADP+  (cytosol)
   Genes: WP_085991182.1

Inositol phosphate metabolism
1. Myo Inositol 1 phosphate synthase (MI1PS), EC 5.5.1.4
   D-Glucose 6-phosphate → 1D-myo-Inositol 1-phosphate  (cytosol)
   Genes: WP_085993190.1

1 2 Propanediol Catabolism
1. Methylmalonate-semialdehyde dehydrogenase (propanol) (MMSAD2), EC 1.2.1.87
   CoA + NAD+ + Propanal ⇌ H+ + NADH + Propanoyl-CoA  (cytosol)
   Genes: WP_085991017.1 or WP_085993258.1

Inositol Metabolism
1. Methylmalonate-semialdehyde dehydrogenase (malonic semialdehyde) (MMSAD3), EC 1.2.1.27
   CoA + Malonate semialdehyde + NAD+ → Acetyl-CoA + CO2 + NADH  (cytosol)
   Genes: WP_085991017.1 or WP_085993258.1

Wood Ljungadhl Pathway
1. 5,10-methylenetetrahydrofolate reductase (Ferredoxin) Electron bifurcating (MTHFR5)
   H+ + 5,10-Methylenetetrahydrofolate + 2 NADH + Ferredoxin (oxidized form 4:2) ⇌ 5-Methyltetrahydrofolate + 2 NAD+ + Ferredoxin (reduced form 4:2)  (cytosol)

Other
1. Ammomnium proton dissociation (NH3c)
   H+ + Ammonia ⇌ Ammonium  (cytosol)
   Genes: none (spontaneous)

Nitrogen metabolism
1. Nitric oxide dioxygenase (NODOx), EC 1.14.12.17
   NADH + 2 Nitric oxide + 2 O2 → H+ + NAD+ + 2 Nitrate  (cytosol)
   Genes: WP_085993769.1
2. Nitric oxide dioxygenase (NODOy), EC 1.14.12.17
   NADPH + 2 Nitric oxide + 2 O2 → H+ + NADP+ + 2 Nitrate  (cytosol)
   Genes: WP_085993769.1

Biomass and maintenance functions
1. Nucleoside-triphosphatase (ATP) (NTP1), EC 3.6.4.9
   ATP + H2O → ADP + H+ + Phosphate  (cytosol)
   Genes: WP_085991862.1 or WP_085992433.1 or WP_085993724.1
2. ATP maintenance requirement (ATPM), EC 3.6.1.15, 3.6.1.3, 3.6.1.5
   ATP + H2O → ADP + H+ + Phosphate  (cytosol)
   Genes: none (spontaneous)

Photorespiration/Glyoxylate Degredation
1. Oxalate decarboxylase (OXADC), EC 4.1.1.2
   H+ + Oxalate → CO2 + Formate  (cytosol)

TCA cycle
1. Pyruvate carboxylase (PC), EC 6.4.1.1
   ATP + Bicarbonate + Pyruvate → ADP + H+ + Oxaloacetate + Phosphate  (cytosol)
   Genes: WP_085992095.1 or WP_085992507.1
2. Pyruvate dehydrogenase (dihydrolipoamide dehydrogenase) reversible (PDHcr), EC 1.8.1.4
   NAD+ + Dihydrolipoamide → H+ + NADH + Lipoamide  (cytosol)
   Genes: WP_085992137.1 or WP_085992185.1 or WP_085992520.1

Gluconeogenesis
1. Pyruvate dehydrogenase (lipoamide) (PDHa), EC 1.2.4.1
   H+ + Pyruvate + Lipoamide → CO2 + S-Acetyldihydrolipoamide  (cytosol)
   Genes: WP_085992137.1 or WP_085992181.1
2. Pyruvate dehydrogenase (dihydrolipoamide) reversible (PDHbr), EC 2.3.1.12
   CoA + S-Acetyldihydrolipoamide ⇌ Acetyl-CoA + Dihydrolipoamide  (cytosol)

Respiration
1. Polyphosphate kinase (PPK2r)
   ATP + Diphosphate → ADP + Inorganic triphosphate  (cytosol)
   Genes: WP_085991218.1

Raffinose Metabolism
1. Raffinose hydrolyzing enzyme (RAFH), EC 3.2.1.26
   H2O + Raffinose → D-Fructose + Melibiose  (cytosol)
   Genes: WP_085991053.1

Pentose and glucuronate interconversions
1. Ribitol transport in via proton symporter (Rbtt2)
   H+ [extracellular space] + Ribitol [extracellular space] → H+ [cytosol] + Ribitol [cytosol]
   Genes: WP_085994228.1
2. Ribitol dehydrogenase (RBTDG), EC 1.1.1.56
   NAD+ + Ribitol ⇌ H+ + NADH + D-Ribulose  (cytosol)

Oxidoreduction of electron transfer metabolites
1. Succinyl-coA reductase (NADPH) (SSCOARy), EC 1.2.1.76
   H+ + NADPH + Succinyl-CoA ⇌ CoA + NADP+ + Succinic semialdehyde  (cytosol)
   Genes: WP_085991603.1

SUCC transport
1. Succinate transport via ABC system (SUCCabc)
   ATP [cytosol] + H2O [cytosol] + Succinate [extracellular space] → ADP [cytosol] + H+ [cytosol] + Phosphate [cytosol] + Succinate [cytosol]
   Genes: WP_085991156.1

Cofactor and Prosthetic Group Metabolism
1. Hydrogen peroxide reductase (thioredoxin) (THIORDXi), EC 1.11.1.16
   Hydrogen peroxide + Reduced thioredoxin → 2 H2O + Oxidized thioredoxin  (cytosol)
   Genes: WP_085992678.1 and WP_085993439.1

Glycine, serine, alanine, and threonine metabolism
1. L-allo-Threonine Aldolase (THRA2i), EC 4.1.2.5
   L-Allo-threonine → Acetaldehyde + Glycine  (cytosol)
   Genes: WP_085993583.1
2. Threonine aldolase (THRAi), EC 4.1.2.5
   L-Threonine → Acetaldehyde + Glycine  (cytosol)
   Genes: WP_085993583.1

Thiamine metabolism
1. Thiaminase (TMN), EC 3.5.99.2
   H2O + Thiamin → 4-Amino-5-hydroxymethyl-2-methylpyrimidine + 4-Methyl-5-(2-hydroxyethyl)-thiazole + H+  (cytosol)
   Genes: WP_085990977.1 or WP_085992969.1

Aminosugar metabolism
1. UDP-N-acetyl-D-glucosamine 2-epimerase (Hydrolysis) (UAG2EMA), EC 5.1.3.7
   H2O + UDP-N-acetyl-D-glucosamine → N-Acetyl-D-mannosamine + H+ + UDP  (cytosol)
   Genes: WP_085991058.1 or WP_085992727.1